Organism: Kingella negevensis. Proteins placed by automatic annotation (unreviewed entries).

Member: dTDP-4-dehydrorhamnose 3,5-epimerase (EC 5.1.3.13). Genes: rfbC (KEBURONENSIS_01310, A0A238HHU0)
  dTDP-4-dehydro-6-deoxy-alpha-D-glucose = dTDP-4-dehydro-beta-L-rhamnose [RHEA:16969]
Member: dTDP-4-dehydrorhamnose reductase (EC 1.1.1.133). Genes: rmlD (KEBURONENSIS_01309, A0A238HGS0)
  dTDP-beta-L-rhamnose + NADP(+) = dTDP-4-dehydro-beta-L-rhamnose + NADPH + H(+) [RHEA:21796]

Pathway: dTDP-L-rhamnose biosynthesis (carbohydrate biosynthesis) in Kingella negevensis.
